Nitrogen metabolism in Achromobacter ruhlandii
Subsystem of 72557.38 (emmamglass/ProbioticsAndWomensHealth), a genome-scale metabolic model of Achromobacter ruhlandii. It holds 9 reactions and 22 genes.
The model file names no subsystems; reactions are grouped by the subsystem or pathway that their identifiers have in BiGG, VMH, KEGG or MetaCyc, so a group may be only a fragment of its pathway.
The model names genes by KEGG entries, such as adt:APT56_01280. These are probably homologs, not this organism's own genes.

1. ethylnitronate:oxygen 2-oxidoreductase (nitrite-forming) (rxn14250_c), EC 1.13.12.16
   Ethylnitronate + O2 + H+ + FMNH2 ⇌ H2O + FMN + Acetaldehyde + Nitrite  (cytosol)
   Genes: adt:APT56_01280 or adt:APT56_11460 or adt:APT56_13330 or adt:APT56_04755 or adt:APT56_12800 or adt:APT56_02320

2. ammonium-hydroxide:NADP+ oxidoreductase (rxn14028_c), EC 1.7.1.4
   Nitrite + 3 NADH + 4 H+ → NH4OH + H2O + 3 NAD  (cytosol)
   Genes: axn:AX27061_5174 or aprs:BI364_15200 or adt:APT56_23760

3. Nitrite Reductase (No-Forming) (rxn35316_c), EC 1.7.2.1
   H+ + Nitrite + Cytochrome c2+ ⇌ NO + H2O + Cytochrome c3+  (cytosol)
   Genes: put:PT7_3282

4. ammonia:ferricytochrome-c oxidoreductase (rxn03978_c), EC 1.7.2.2
   2 H2O + NH3 + 6 Cytochrome c3+ ⇌ 7 H+ + Nitrite + 6 Cytochrome c2+  (cytosol)
   Genes: ebt:EBL_c30780 or dds:Ddes_0082 or pfq:QQ39_17445

5. Nitric-Oxide:Oxidized Azurin Oxidoreductase (rxn05890_c), EC 1.7.2.1
   Oxidized azurin + H2O + NO ⇌ Reduced azurin + H+ + Nitrite  (cytosol)
   Genes: put:PT7_3282

6. Nitrile aminohydrolase (rxn00388_c), EC 3.5.5.1, 3.5.5.2, 3.5.5.5
   R-CN + 2 H2O ⇌ NH3 + Carboxylic acid  (cytosol)
   Genes: adt:APT56_05965 or adt:APT56_02415 or mes:Meso_0079

7. reduced ferredoxin:dinitrogen oxidoreductase (ATP-hydrolysing) (rxn06874_c), EC 1.18.6.1
   N2 + 16 H2O + 16 ATP + 8 Reducedferredoxin ⇌ 16 ADP + 16 Phosphate + 2 NH3 + 6 H+ + 8 Oxidizedferredoxin + H2  (cytosol)
   Genes: mvu:Metvu_0884 or rsq:Rsph17025_0774

8. Cyanate Lyase (rxn33526_c), EC 4.2.1.104
   Cyanate + H+ + H2CO3 ⇌ CO2 + Carbamate  (cytosol)
   Genes: axo:NH44784_058321

9. ATP:carbamate phosphotransferase (rxn01016_c), EC 2.7.2.2
   Carbamate + ATP ⇌ ADP + Carbamoylphosphate  (cytosol)
   Genes: adt:APT56_21960 or haxi:HAALTHF_04080n or adt:APT56_21955

Genes: axn:AX27061_5174, aprs:BI364_15200, adt:APT56_23760, adt:APT56_21960, haxi:HAALTHF_04080n, adt:APT56_21955, put:PT7_3282, adt:APT56_01280, adt:APT56_11460, adt:APT56_13330, adt:APT56_04755, adt:APT56_12800, adt:APT56_02320, adt:APT56_05965, adt:APT56_02415, mes:Meso_0079, mvu:Metvu_0884, rsq:Rsph17025_0774, ebt:EBL_c30780, dds:Ddes_0082, pfq:QQ39_17445, axo:NH44784_058321